EMBL GEMs Prochlorococcus marinus str MIT 9211 MIT9211: Anaplerotic Reactions
Organism: Prochlorococcus marinus str MIT 9211 MIT9211
3 reactions and 4 genes.
The model file names no subsystems; reactions are grouped by the subsystem or pathway that their identifiers have in BiGG, VMH, KEGG or MetaCyc, so a group may be only a fragment of its pathway.

1. Inorganic diphosphatase (PPA), EC 3.6.1.1
   H2O + Diphosphate => H+ + 2 Phosphate  (cytosol)
   Genes: WP_012195012.1 or WP_012195048.1 or WP_012195066.1

2. Inorganic triphosphatase (PPA2), EC 3.6.1.25
   H2O + Inorganic triphosphate => H+ + Phosphate + Diphosphate  (cytosol)
   Genes: WP_012195012.1

3. Phosphoenolpyruvate carboxylase (PPC), EC 4.1.1.31
   CO2 + H2O + Phosphoenolpyruvate => H+ + Oxaloacetate + Phosphate  (cytosol)
   Genes: WP_012196246.1